L-proline degradation into L-glutamate in Trogon melanurus

Class: Amino-acid degradation. Proteins placed by automatic annotation (unreviewed entries).

Sub-pathway: L-glutamate from L-proline
Step 2 of 2: L-glutamate gamma-semialdehyde dehydrogenase (EC 1.2.1.88). Genes: Aldh4a1 (TROMEL_R03488, A0A7L0EA27)
  L-glutamate 5-semialdehyde + NAD(+) + H2O = L-glutamate + NADH + 2 H(+) [RHEA:30235]
